L-arginine biosynthesis in Paraburkholderia lacunae

Class: Amino-acid biosynthesis. Proteins placed by automatic annotation (unreviewed entries).

Sub-pathway: N(2)-acetyl-L-ornithine from L-glutamate
Step 1 of 4: amino-acid N-acetyltransferase (EC 2.3.1.1). Genes: argA (DLM46_25085, A0A370N2Y8)
  L-glutamate + acetyl-CoA = N-acetyl-L-glutamate + CoA + H(+) [RHEA:24292]
Step 1 of 4: amino-acid N-acetyltransferase (EC 2.3.1.1); glutamate N-acetyltransferase (EC 2.3.1.35). Genes: argJ (DLM46_02690, A0A370NGU5)
  L-glutamate + acetyl-CoA = N-acetyl-L-glutamate + CoA + H(+) [RHEA:24292]
  N(2)-acetyl-L-ornithine + L-glutamate = N-acetyl-L-glutamate + L-ornithine [RHEA:15349]
Step 2 of 4: acetylglutamate kinase (EC 2.7.2.8). Genes: argB (DLM46_03270, A0A370NEL5)
  N-acetyl-L-glutamate + ATP = N-acetyl-L-glutamyl 5-phosphate + ADP [RHEA:14629]
Step 3 of 4: N-acetyl-gamma-glutamyl-phosphate reductase (EC 1.2.1.38). Genes: argC (DLM46_15085, A0A370N8N9)
  N-acetyl-L-glutamate 5-semialdehyde + phosphate + NADP(+) = N-acetyl-L-glutamyl 5-phosphate + NADPH + H(+) [RHEA:21588]
Step 4 of 4: acetylornithine transaminase (EC 2.6.1.11). Genes: argD (DLM46_17115, A0A370N7F3), argD (DLM46_00800, A0A370NFQ7)
  N(2)-acetyl-L-ornithine + 2-oxoglutarate = N-acetyl-L-glutamate 5-semialdehyde + L-glutamate [RHEA:18049]

Sub-pathway: carbamoyl phosphate from bicarbonate
Step 1 of 1: carbamoyl-phosphate synthase (glutamine-hydrolyzing) (EC 6.3.5.5). Genes: carA (DLM46_18400, A0A370N6N7)
  hydrogencarbonate + L-glutamine + 2 ATP + H2O = carbamoyl phosphate + L-glutamate + 2 ADP + phosphate + 2 H(+) [RHEA:18633]
  L-glutamine + H2O = L-glutamate + NH4(+) [RHEA:15889]
Step 1 of 1: carbamoyl-phosphate synthase (glutamine-hydrolyzing) (EC 6.3.5.5); carbamoyl-phosphate synthase (ammonia) (EC 6.3.4.16). Genes: carB (DLM46_18405, A0A370N6N6)
  hydrogencarbonate + L-glutamine + 2 ATP + H2O = carbamoyl phosphate + L-glutamate + 2 ADP + phosphate + 2 H(+) [RHEA:18633]
  hydrogencarbonate + NH4(+) + 2 ATP = carbamoyl phosphate + 2 ADP + phosphate + 2 H(+) [RHEA:18029]

Sub-pathway: L-arginine from L-ornithine and carbamoyl phosphate
Step 1 of 3: ornithine carbamoyltransferase (EC 2.1.3.3). Genes: argF (DLM46_01200, A0A370NG43)
  carbamoyl phosphate + L-ornithine = L-citrulline + phosphate + H(+) [RHEA:19513]
Step 2 of 3: argininosuccinate synthase (EC 6.3.4.5). Genes: argG (DLM46_01205, A0A370NFZ5)
  L-citrulline + L-aspartate + ATP = 2-(N(omega)-L-arginino)succinate + AMP + diphosphate + H(+) [RHEA:10932]
Step 3 of 3: argininosuccinate lyase (EC 4.3.2.1). Genes: argH (DLM46_23225, A0A370N4M9)
  2-(N(omega)-L-arginino)succinate = fumarate + L-arginine [RHEA:24020]
